Glyoxylate cycle in Microcella frigidaquae

Class: Carbohydrate metabolism. Proteins placed by automatic annotation (unreviewed entries).

Sub-pathway: (S)-malate from isocitrate
Step 2 of 2: malate synthase (EC 2.3.3.9). Genes: BJ959_001405 (A0A840XPQ7)
  glyoxylate + acetyl-CoA + H2O = (S)-malate + CoA + H(+) [RHEA:18181]
